Organism: Chara braunii. Proteins placed by automatic annotation (unreviewed entries).

Sub-pathway: isopentenyl diphosphate from (R)-mevalonate
Step 1 of 3: mevalonate kinase (EC 2.7.1.36). Genes: CBR_g3053 (A0A388KEN0)
  (R)-mevalonate + ATP = (R)-5-phosphomevalonate + ADP + H(+) [RHEA:17065]

Not placed at a step:
Other members. Genes: CBR_g3618 (A0A388KFV6)

Pathway: isopentenyl diphosphate biosynthesis via mevalonate pathway (isoprenoid biosynthesis) in Chara braunii.
